Phospholipid metabolism in Cutibacterium granulosum DSM 20700

Class: Lipid metabolism. Proteins placed by automatic annotation (unreviewed entries).

Other members. Genes: H641_00951 (U1F300), H641_01236 (U1FF22)
